EMBL GEMs Afipia felis ATCC 53690: Lysine metabolism
Organism: Afipia felis ATCC 53690
16 reactions and 8 genes.
The model file names no subsystems; reactions are grouped by the subsystem or pathway that their identifiers have in BiGG, VMH, KEGG or MetaCyc, so a group may be only a fragment of its pathway.

- L-Lysine + O2 -> CO2 + H+ + H2O + 5-Aminopentanamide in the cytosol. Lysine oxygenase (EC 1.13.12.2), no gene assigned.
- H2O + 5-Aminopentanamide -> 5-Aminopentanoate + Ammonia in the cytosol. APENTAMAH (EC 3.5.1.30), no gene assigned.
- 2-Oxoglutarate + 5-Aminopentanoate <-> L-Glutamate + 5-Oxopentanoate in the cytosol. 5-aminopentanoate:2-oxoglutarate aminotransferase (EC 2.6.1.48), no gene assigned.
- L-Glutamate + 2 Oxoadipate <-> 2-Oxoglutarate + L 2 Aminoadipate in the cytosol. 2 aminoadipate transaminase (EC 2.6.1.39), no gene assigned.
- 2-Oxoglutarate + D-Lysine <-> D-Glutamate + 6-Amino-2-oxohexanoate in the cytosol. D Lysine2 oxoglutarate aminotransferase, no gene assigned.
- 6-Amino-2-oxohexanoate <-> H2O + Delta1-Piperideine-2-carboxylate in the cytosol. PPD2CSPp spontaneous cyclization reaction, no gene assigned.
- H+ + NADPH + Delta1-Piperideine-2-carboxylate -> NADP+ + L-Pipecolate in the cytosol. L PipecolateNADP 2 oxidoreductase (EC 1.5.1.21), encoded by WP_002716509.1.
- O2 + L-Pipecolate -> H+ + Hydrogen peroxide + 2,3,4,5-Tetrahydropyridine-2-carboxylate in the cytosol. L Pipecolateoxygen 1 6 oxidoreductase (EC 1.5.3.7), no gene assigned.
- H+ + H2O + 2,3,4,5-Tetrahydropyridine-2-carboxylate <-> L 2 Aminoadipate 6 semialdehyde in the cytosol. AAPSAS (EC 1.2.1.31, 1.4.1.18), no gene assigned.
- H2O + NAD+ + L 2 Aminoadipate 6 semialdehyde -> 2 H+ + NADH + L 2 Aminoadipate in the cytosol. L-aminoadipate-semialdehyde dehydrogenase (NADH) (EC 1.2.1.31), no gene assigned.
- H2O + NAD+ + 5-Oxopentanoate -> 2 H+ + NADH + Glutarate in the cytosol. Glutarate-semialdehyde:NAD+ oxidoreductase (EC 1.2.1.20), encoded by WP_002715098.1 or WP_002716464.1 or WP_002716968.1.
- ATP + CoA + Glutarate -> ADP + Phosphate + Glutaryl-CoA in the cytosol. Glutaryl-CoA synthetase (EC 6.2.1.6), encoded by WP_002716246.1.
- FAD + H+ + Glutaryl-CoA -> Crotonoyl-CoA + CO2 + FADH2 in the cytosol. Glutaryl-CoA dehydrogenase (citosol) (EC 1.3.99.7), encoded by WP_002716554.1.
- L-Lysine <-> D-Lysine in the cytosol. Lysine racemase (EC 5.1.1.9), no gene assigned.
- H+ + 2 Oxoadipate + Lipoamide -> CO2 + S-Glutaryldihydrolipoamide in the cytosol. 2 Oxoadipatelipoamde 2 oxidoreductase decarboxylating and acceptor succinylating (EC 1.2.4.2), encoded by WP_002717554.1.
- CoA + S-Glutaryldihydrolipoamide -> Dihydrolipoamide + Glutaryl-CoA in the cytosol. Glutaryl CoAdihydrolipoamide S succinyltransferase (EC 2.3.1.61), encoded by WP_002717555.1.